# Pentose and glucuronate interconversions - Candidatus Cloacimonas acidaminovorans
KEGG pathway caci00040
Organism: Candidatus Cloacimonas acidaminovorans (Prokaryotes > Bacteria > Cloacimonadota > Cloacimonas)
Projected from a reference pathway through KEGG orthologs, so not all of it need apply to this organism.
Class: Metabolism > Carbohydrate metabolism

Reactions
  UDP-glucose <=> UDP-glucuronate. UDP-glucose + H2O + 2 NAD+ <=> UDP-glucuronate + 2 NADH + 2 H+ (R00286, EC 1.1.1.22). Catalysed by UDPglucose 6-dehydrogenase: ugd (CLOAM1468).
  D-Glucose 1-phosphate => UDP-glucose. UTP + D-Glucose 1-phosphate <=> Diphosphate + UDP-glucose (R00289, EC 2.7.7.9). Catalysed by UTP--glucose-1-phosphate uridylyltransferase: CLOAM1098.
  L-Xylulose 1-phosphate <=> Glycerone phosphate + Glycolaldehyde (R01785, EC 4.1.2.19). Catalysed by rhamnulose-1-phosphate aldolase: CLOAM1199.
  D-Ribulose 5-phosphate <=> D-Xylulose 5-phosphate (R01529, EC 5.1.3.1). Catalysed by ribulose-phosphate 3-epimerase: rpe (CLOAM1603).
